Pathway: O-Antigen nucleotide sugar biosynthesis - Pseudomonas maumuensis
KEGG pathway pmam00541
Organism: Pseudomonas maumuensis (Prokaryotes > Bacteria > other Gammaproteobacteria > Pseudomonas)
Genes are placed on KEGG's reference pathway by orthology. The organism may not use every step.
Class: Metabolism > Glycan biosynthesis and metabolism

dTDP-L-Rha biosynthesis, Glc-1P => dTDP-L-Rha (module M00793, complete in this genome)
(1) D-Glucose 1-phosphate => dTDP-glucose. dTTP + D-Glucose 1-phosphate <=> Diphosphate + dTDP-glucose (R02328, EC 2.7.7.24). Catalysed by glucose-1-phosphate thymidylyltransferase: rfbA (KSS90_24250).
(2) dTDP-glucose => dTDP-4-oxo-6-deoxy-D-glucose. dTDP-glucose <=> dTDP-4-oxo-6-deoxy-D-glucose + H2O (R06513, EC 4.2.1.46). Catalysed by dTDP-glucose 4,6-dehydratase: rfbB (KSS90_24245).
(3) dTDP-4-oxo-6-deoxy-D-glucose <=> dTDP-4-dehydro-beta-L-rhamnose (R06514, EC 5.1.3.13). Catalysed by dTDP-4-dehydrorhamnose 3,5-epimerase: rfbC (KSS90_24255).
(4) dTDP-4-dehydro-beta-L-rhamnose => dTDP-L-rhamnose. dTDP-L-rhamnose + NADP+ <=> dTDP-4-dehydro-beta-L-rhamnose + NADPH + H+ (R02777, EC 1.1.1.133). Catalysed by dTDP-4-dehydrorhamnose reductase: KSS90_02720, KSS90_19080, rfbD (KSS90_24260).

UDP-GalNAcA biosynthesis, UDP-GlcNAc => UDP-GalNAcA (module M01036, complete in this genome)
(1) UDP-N-acetyl-alpha-D-glucosamine => UDP-N-acetyl-2-amino-2-deoxy-D-glucuronate. UDP-N-acetyl-alpha-D-glucosamine + 2 NAD+ + H2O <=> UDP-N-acetyl-2-amino-2-deoxy-D-glucuronate + 2 NADH + 2 H+ (R00421, EC 1.1.1.136). Catalysed by UDP-N-acetyl-D-glucosamine/UDP-N-acetyl-D-galactosamine dehydrogenase: tviB (KSS90_19120).
(2) UDP-N-acetyl-2-amino-2-deoxy-D-glucuronate <=> UDP-N-acetyl-D-galactosaminuronic acid (R08706, EC 5.1.3.45). Catalysed by UDP-N-acetylglucosamine/UDP-N-acetyl-alpha-D-glucosaminouronate 4-epimerase: tviC (KSS90_19115).
(3) From the substrate of step 1: UDP-N-acetyl-alpha-D-glucosamine <=> UDP-N-acetyl-D-galactosamine (R00418, EC 5.1.3.7). Catalysed by UDP-N-acetylglucosamine/UDP-N-acetyl-alpha-D-glucosaminouronate 4-epimerase: tviC.
(4) UDP-N-acetyl-D-galactosamine => UDP-N-acetyl-D-galactosaminuronic acid. UDP-N-acetyl-D-galactosamine + 2 NAD+ + H2O <=> UDP-N-acetyl-D-galactosaminuronic acid + 2 NADH + 2 H+ (R06894, EC 1.1.1.-). Catalysed by UDP-N-acetyl-D-glucosamine/UDP-N-acetyl-D-galactosamine dehydrogenase: tviB.

UDP-D-FucNAc biosynthesis, UDP-GlcNAc => UDP-D-FucNAc (module M01032, complete in this genome)
(1) UDP-N-acetyl-alpha-D-glucosamine => UDP-2-acetamido-4-dehydro-2,6-dideoxyglucose. UDP-N-acetyl-alpha-D-glucosamine <=> UDP-2-acetamido-4-dehydro-2,6-dideoxyglucose + H2O (R10266, EC 4.2.1.135). Catalysed by UDP-N-acetylglucosamine 4,6-dehydratase: KSS90_19060.
(2) UDP-2-acetamido-4-dehydro-2,6-dideoxyglucose <=> UDP-2-acetamido-2,6-dideoxy-alpha-D-galactose (R12555). Catalysed by UDP-4-keto-D-FucNAc 4-reductase: KSS90_19055.

UDP-L-FucNAc biosynthesis, UDP-GlcNAc => UDP-L-FucNAc (module M00923, partly present)
(1) UDP-N-acetyl-alpha-D-glucosamine => UDP-2-acetamido-2,6-dideoxy-beta-L-arabino-hexos-4-ulose. UDP-N-acetyl-alpha-D-glucosamine <=> UDP-2-acetamido-2,6-dideoxy-beta-L-arabino-hexos-4-ulose + H2O (R09697, EC 4.2.1.115). Catalysed by UDP-N-acetylglucosamine 4,6-dehydratase: KSS90_19075.
(2) UDP-2-acetamido-2,6-dideoxy-beta-L-arabino-hexos-4-ulose => UDP-2-acetamido-2,6-dideoxy-beta-L-lyxo-4-hexulose. Reaction R12553. No gene is listed for this step.
(3) UDP-2-acetamido-2,6-dideoxy-beta-L-lyxo-4-hexulose => UDP-2-acetamido-2,6-dideoxy-beta-L-talose. Reaction R12552. No gene is listed for this step.
(4) UDP-2-acetamido-2,6-dideoxy-beta-L-talose <=> UDP-N-acetyl-beta-L-fucosamine (R10676, EC 5.1.3.28). Catalysed by UDP-N-acetyl-L-fucosamine synthase: wecB (KSS90_19070).

Further reactions
UDP-glucose => UDP-glucuronate. UDP-glucose + H2O + 2 NAD+ <=> UDP-glucuronate + 2 NADH + 2 H+ (R00286, EC 1.1.1.22). Catalysed by UDPglucose 6-dehydrogenase: KSS90_13885.
CDP-4-dehydro-6-deoxy-D-glucose => CDP-4-dehydro-3,6-dideoxy-D-glucose. CDP-4-dehydro-3,6-dideoxy-D-glucose + NAD+ + H2O <=> CDP-4-dehydro-6-deoxy-D-glucose + NADH + H+ (R03391, EC 1.17.1.1). Catalysed by CDP-4-dehydro-6-deoxyglucose reductase, E3: KSS90_24495.
CDP-4-dehydro-6-deoxy-D-glucose => CDP-4-dehydro-3,6-dideoxy-D-glucose. CDP-4-dehydro-3,6-dideoxy-D-glucose + NADP+ + H2O <=> CDP-4-dehydro-6-deoxy-D-glucose + NADPH + H+ (R03392, EC 1.17.1.1). Catalysed by CDP-4-dehydro-6-deoxyglucose reductase, E3: KSS90_24495.
UDP-N-acetyl-alpha-D-glucosamine <=> UDP-N-acetyl-D-mannosamine (R00420, EC 5.1.3.14). Catalysed by UDP-N-acetylglucosamine 2-epimerase (non-hydrolysing): wecB (KSS90_16035), wecB.
D-Mannose 1-phosphate <=> GDP-mannose. GTP + D-Mannose 1-phosphate <=> Diphosphate + GDP-mannose (R00885, EC 2.7.7.13). Catalysed by mannose-1-phosphate guanylyltransferase / mannose-6-phosphate isomerase: KSS90_17730, KSS90_04780.
D-Glucose 1-phosphate <=> UDP-glucose. UTP + D-Glucose 1-phosphate <=> Diphosphate + UDP-glucose (R00289, EC 2.7.7.9). Catalysed by UTP--glucose-1-phosphate uridylyltransferase: galU (KSS90_16340).
N-Acetyl-alpha-D-glucosamine 1-phosphate => UDP-N-acetyl-alpha-D-glucosamine. UTP + N-Acetyl-alpha-D-glucosamine 1-phosphate <=> Diphosphate + UDP-N-acetyl-alpha-D-glucosamine (R00416, EC 2.7.7.23). Catalysed by bifunctional UDP-N-acetylglucosamine pyrophosphorylase / glucosamine-1-phosphate N-acetyltransferase: glmU (KSS90_25430).

Other genes on the map
KSS90_02725: NAD-dependent epimerase/dehydratase family protein [K01784; EC 5.1.3.2]
KSS90_13890: NAD-dependent epimerase [K08679; EC 5.1.3.6]

Modules complete in this genome
CMP-KDO biosynthesis, ribulose-5P => CMP-KDO (M00063)
dTDP-L-Rha biosynthesis, Glc-1P => dTDP-L-Rha (M00793)
UDP-D-FucNAc biosynthesis, UDP-GlcNAc => UDP-D-FucNAc (M01032)
UDP-GalNAcA biosynthesis, UDP-GlcNAc => UDP-GalNAcA (M01036)
UDP-QuiNAc biosynthesis, UDP-GlcNAc => UDP-QuiNAc (M01009)
